Cationic antimicrobial peptide (CAMP) resistance - Marinomonas mediterranea
KEGG pathway mme01503
Organism: Marinomonas mediterranea (Prokaryotes > Bacteria > other Gammaproteobacteria > Marinomonas)
Projected from a reference pathway through KEGG orthologs, so not all of it need apply to this organism.
Only part of this genome's gene assignments is listed here.
Class: Human Diseases > Drug resistance: antimicrobial

Interactions and regulation (reference wiring, genes placed by orthology)
* Marme_3174 [cpxA] activates Marme_2533 [cpxR]/Marme_3173 [cpxR].
* Marme_2533 [cpxR]/Marme_3173 [cpxR] induces expression of Marme_0875 [degP].

Genes
* Marme_0875: protease Do [K04771; EC 3.4.21.107]
* Marme_3174: integral membrane sensor signal transduction histidine kinase [K07640; EC 2.7.13.3]
* Marme_2533: two component transcriptional regulator, winged helix family [K07662]
* Marme_3173: two component transcriptional regulator, winged helix family [K07662]
* Marme_1442: type I secretion outer membrane protein, TolC family [K12340]
